S-adenosyl-L-methionine biosynthesis in Sutterella parvirubra YIT 11816

Class: Amino-acid biosynthesis. Proteins placed by automatic annotation (unreviewed entries).

Other members. Genes: HMPREF9440_02198 (H3KHF4)
